Organism: Macaca mulatta

Receptors in cell-cell communication lists:
- LILRB1: listed by ConnectomeDB2025; inferred from the human pair; PMID 19124746

Ligand: CD1D